folate polyglutamylation I

Organism: Solanum lycopersicum
Source: LycoCyc Gramene table (computationally predicted pathway/genome database)

Steps:
1. a tetrahydrofolate + ATP + formate <=> an N10-formyltetrahydrofolate + ADP + phosphate (EC 6.3.4.3; FORMATETHFLIG-RXN)
   enzyme: formate-tetrahydrofolate ligase, encoded by SGN-U583127
   enzyme: C-1-tetrahydrofolate synthase, cytoplasmic, encoded by SGN-U596710, SGN-U570461
2. an N10-formyltetrahydrofolate + L-glutamate + ATP => an N10-formyltetrahydrofolate + ADP + phosphate (EC 6.3.2.17; FORMYLTHFGLUSYNTH-RXN)
   enzyme: tetrahydrofolylpolyglutamate synthase, encoded by SGN-U574931, SGN-U574933
   enzyme: folylpolyglutamate synthetase, encoded by SGN-U569464
3. L-serine + a tetrahydrofolate <=> glycine + a 5,10-methylenetetrahydrofolate + H2O (EC 2.1.2.1; GLYOHMETRANS-RXN)
   enzyme: glycine hydroxymethyltransferase, encoded by SGN-U580665, SGN-U565355, SGN-U573843, SGN-U594323, SGN-U592921, SGN-U572892, SGN-U578810, SGN-U565354, SGN-U577665, SGN-U575015
   enzyme: serine hydroxymethyltransferase, encoded by SGN-U577517, SGN-U579002, SGN-U581543
4. a 5,10-methylenetetrahydrofolate + L-glutamate + ATP => a 5,10-methylenetetrahydrofolate + ADP + phosphate (EC 6.3.2.17; RXN0-2921)
   enzyme: tetrahydrofolylpolyglutamate synthase, encoded by SGN-U574931, SGN-U574933
   enzyme: folylpolyglutamate synthetase, encoded by SGN-U569464
5. a tetrahydrofolate + L-glutamate + ATP => a tetrahydrofolate + ADP + phosphate (EC 6.3.2.17; FOLYLPOLYGLUTAMATESYNTH-RXN)
   enzyme: tetrahydrofolylpolyglutamate synthase, encoded by SGN-U574931, SGN-U574933
   enzyme: folylpolyglutamate synthetase, encoded by SGN-U569464

Genes (19): SGN-U583127, SGN-U596710, SGN-U570461, SGN-U574931, SGN-U569464, SGN-U574933, SGN-U580665, SGN-U565355, SGN-U577517, SGN-U573843, SGN-U594323, SGN-U592921, SGN-U579002, SGN-U572892, SGN-U578810, SGN-U581543, SGN-U565354, SGN-U577665, SGN-U575015

Identifier: PWY-2161
Pathway class: Folate Biosynthesis
Evidence in the reference record: experimental

Summary (from the reference record of this pathway):
General background: Folates act as carriers of one-carbon units in bacterial, mammalian and plant tissues and have been found central to the biosynthesis of various elemental compounds, including glycine, methionine, formylmethionine, thymidylate, pantothenate and purine nucleotides [PMID 11337394]. Polyglutamylation of folates up to seven glutamates appears to be crucial since the turnover rate of those compounds is markedly increased [PMID 9190084] and meets the high demands for folates as observed in plants [PMID 11960743]. The turnover of polyglutamylated folates is realized in various pathways (see folate polyglutamylation II) ensuring the recycling and interconversion of those at high costs produced metabolites. The broad variety of folates biosynthesized in tetrahydrofolate biosynthesis II or folate transformations II form the substrates for the polyglutamylation (this pathway) and the pathway transforming the various folate species (see folate transformations I). About the pathway: Polyglutamylation probably takes place after the reduction step of dihydrofoalate to tetrahydrofolate inclusive the subsequent conversion of related derivatives. The addition of glutamate residues to folate occurs via γ-carboxy-links that represent a specific bond which cannot be cleaved by peptidases or proteases specific for α-carboxyl-linked peptide bonds and require the catalytic specificity of gamma-glutamyl hydrolase. The serine hydroxymethyltransferase converts 5,10-methylene-THF to tetrahydrofolate and possesses also a second catalytic activity converting 5,10-methenyl-tetrahydrofolate to 5-formyl-tetrahydrofolate in the presence of glycine [PMID 2201683] [PMID 1536856]. In the next reaction(s) folylpolyglutamate synthase catalyzes the stepwise formation of polyglutamates from various folates [PMID 11752472] which range from terahydrofolate polyglutamates over N10formyl-tetrahydrofolates to 5,10-methylene-tetrahydrofolates. The intermediary step of the reversible formation of N10formyl-tetrahydrofolate from tetrahydrofolate is carried out by formate-tetrahydrofolate ligase (syn. 10-formyl-THF synthetase) which has been demonstrated to possess a monofunctional activity in plants in contrast to the trifunctional complex in other eucaryotes [PMID 1644815] [PMID 12668769].
